# Cell division > DNA replication > elongation > DNA polymerase delta complex > component POLD1

Organism: Cucumis sativus
Source: MapMan bin assignment (MapMan store resource 536)

Genes assigned to this bin (1):
- csav3_6g041210

Identifier: 13.1.3.2.1
Parent bin: Cell division > DNA replication > elongation > DNA polymerase delta complex
